UMP biosynthesis via salvage pathway in Pararobbsia silviterrae

Class: Pyrimidine metabolism. Proteins placed by automatic annotation (unreviewed entries).

Sub-pathway: UMP from uracil
Step 1 of 1: uracil phosphoribosyltransferase (EC 2.4.2.9). Genes: upp (D7S86_08905, A0A494Y9B4)
  UMP + diphosphate = 5-phospho-alpha-D-ribose 1-diphosphate + uracil [RHEA:13017]
